Organism: Rhinopomastus cyanomelas. Proteins placed by automatic annotation (unreviewed entries).

Member: carnitine O-palmitoyltransferase (EC 2.3.1.21). Genes: Cpt1b (RHICYA_R01822, A0A7L1NHA1), Cpt1a (RHICYA_R04381, A0A7L1NYC3)
  (R)-carnitine + hexadecanoyl-CoA = O-hexadecanoyl-(R)-carnitine + CoA [RHEA:12661]
Member: carnitine O-palmitoyltransferase (EC 2.3.1.21); carnitine O-octanoyltransferase (EC 2.3.1.137). Genes: Cpt2 (RHICYA_R11426, A0A7L1N3D0)
  (R)-carnitine + hexadecanoyl-CoA = O-hexadecanoyl-(R)-carnitine + CoA [RHEA:12661]
  octanoyl-CoA + (R)-carnitine = O-octanoyl-(R)-carnitine + CoA [RHEA:17177]
  4,8-dimethylnonanoyl-CoA + (R)-carnitine = O-4,8-dimethylnonanoyl-(R)-carnitine + CoA [RHEA:44860]
  eicosanoyl-CoA + (R)-carnitine = O-eicosanoyl-(R)-carnitine + CoA [RHEA:44844]
  tetradecanoyl-CoA + (R)-carnitine = O-tetradecanoyl-(R)-carnitine + CoA [RHEA:44832]
  (R)-carnitine + (9Z)-octadecenoyl-CoA = O-(9Z)-octadecenoyl-(R)-carnitine + CoA [RHEA:44856]
  (5Z)-tetradecenoyl-CoA + (R)-carnitine = O-(5Z)-tetradecenoyl-(R)-carnitine + CoA [RHEA:44852]
  (9Z)-tetradecenoyl-CoA + (R)-carnitine = O-(9Z)-tetradecenoyl-(R)-carnitine + CoA [RHEA:44848]
  dodecanoyl-CoA + (R)-carnitine = O-dodecanoyl-R-carnitine + CoA [RHEA:40279]
  decanoyl-CoA + (R)-carnitine = O-decanoyl-(R)-carnitine + CoA [RHEA:44828]
  (R)-carnitine + octadecanoyl-CoA = O-octadecanoyl-(R)-carnitine + CoA [RHEA:44840]
Member: enoyl-CoA hydratase (EC 4.2.1.17); long-chain-3-hydroxyacyl-CoA dehydrogenase (EC 1.1.1.211). Genes: Hadha (RHICYA_R07246, A0A7L1NE10)
  a (3S)-3-hydroxyacyl-CoA = a (2E)-enoyl-CoA + H2O [RHEA:16105]
  a 4-saturated-(3S)-3-hydroxyacyl-CoA = a (3E)-enoyl-CoA + H2O [RHEA:20724]
  (3S)-hydroxyhexadecanoyl-CoA + NAD(+) = 3-oxohexadecanoyl-CoA + NADH + H(+) [RHEA:31159]
  (3S)-hydroxydecanoyl-CoA + NAD(+) = 3-oxodecanoyl-CoA + NADH + H(+) [RHEA:31187]
  (3S)-hydroxyoctanoyl-CoA + NAD(+) = 3-oxooctanoyl-CoA + NADH + H(+) [RHEA:31195]
  (3S)-hydroxyhexadecanoyl-CoA = (2E)-hexadecenoyl-CoA + H2O [RHEA:31163]
  (3S)-hydroxytetradecanoyl-CoA + NAD(+) = 3-oxotetradecanoyl-CoA + NADH + H(+) [RHEA:31167]
  (3S)-3-hydroxydodecanoyl-CoA = (2E)-dodecenoyl-CoA + H2O [RHEA:31075]
  (3S)-3-hydroxydodecanoyl-CoA + NAD(+) = 3-oxododecanoyl-CoA + NADH + H(+) [RHEA:31179]
  (3S)-hydroxyoctanoyl-CoA = (2E)-octenoyl-CoA + H2O [RHEA:31199]
  1'-[1,2-di-(9Z,12Z-octadecadienoyl)-sn-glycero-3-phospho]-3'-[1-(9Z,12Z-octadecadienoyl)-sn-glycero-3-phospho]-glycerol + (9Z,12Z)-octadecadienoyl-CoA = 1',3'-bis-[1,2-di-(9Z,12Z-octadecadienoyl)-sn-glycero-3-phospho]-glycerol + CoA [RHEA:43672]
  a long-chain (3S)-3-hydroxy fatty acyl-CoA + NAD(+) = a long-chain 3-oxo-fatty acyl-CoA + NADH + H(+) [RHEA:52656]
  1'-[1,2-di-(9Z,12Z-octadecadienoyl)-sn-glycero-3-phospho]-3'-[1-(9Z,12Z-octadecadienoyl)-sn-glycero-3-phospho]-glycerol + hexadecanoyl-CoA = 1'-[1,2-di-(9Z,12Z-octadecadienoyl)-sn-glycero-3-phospho]-3'-[1-(9Z,12Z-octadecadienoyl)-2-hexadecanoyl-sn-glycero-3-phospho]-glycerol + CoA [RHEA:43680]
  1'-[1,2-di-(9Z,12Z-octadecadienoyl)-sn-glycero-3-phospho]-3'-[1-(9Z,12Z-octadecadienoyl)-sn-glycero-3-phospho]-glycerol + (9Z)-octadecenoyl-CoA = 1'-[1,2-di-(9Z,12Z-octadecadienoyl)-sn-glycero-3-phospho]-3'-[1-(9Z,12Z-octadecadienoyl)-2-(9Z-octadecenoyl)-sn-glycero-3-phospho]-glycerol + CoA [RHEA:43676]
Member: carnitine O-octanoyltransferase (EC 2.3.1.137). Genes: Crot (RHICYA_R00844, A0A7L1NAC7)
  octanoyl-CoA + (R)-carnitine = O-octanoyl-(R)-carnitine + CoA [RHEA:17177]
  4,8-dimethylnonanoyl-CoA + (R)-carnitine = O-4,8-dimethylnonanoyl-(R)-carnitine + CoA [RHEA:44860]
Other members. Genes: Hsd17b4 (RHICYA_R01209, A0A7L1MUR2)

Pathway: fatty acid beta-oxidation (lipid metabolism) in Rhinopomastus cyanomelas.
